A KEGG organism pathway
Organism: Treponema medium (Prokaryotes > Bacteria > Spirochaetota > Treponema)
Derived from the reference map by orthology, which does not show that the pathway is active here.

[Reaction sequence 1]
1) ADP => dADP. dADP + Thioredoxin disulfide + H2O <=> Thioredoxin + ADP (R02017, EC 1.17.4.1). Catalysed by ribonucleoside-diphosphate reductase alpha chain: DWB79_09385; ribonucleoside-diphosphate reductase beta chain: DWB79_05335.
2) dADP <=> dATP. ATP + dADP <=> ADP + dATP (R01137, EC 2.7.4.6). Catalysed by nucleoside-diphosphate kinase: DWB79_01795.
3) New starting compound: GDP => dGDP. dGDP + Thioredoxin disulfide + H2O <=> GDP + Thioredoxin (R02019, EC 1.17.4.1). Catalysed by ribonucleoside-diphosphate reductase alpha chain: DWB79_09385; ribonucleoside-diphosphate reductase beta chain: DWB79_05335.
4) dGDP <=> dGTP. ATP + dGDP <=> ADP + dGTP (R01857, EC 2.7.4.6). Catalysed by nucleoside-diphosphate kinase: DWB79_01795.
5) New starting compound: CDP => dCDP. dCDP + Thioredoxin disulfide + H2O <=> Thioredoxin + CDP (R02024, EC 1.17.4.1). Catalysed by ribonucleoside-diphosphate reductase alpha chain: DWB79_09385; ribonucleoside-diphosphate reductase beta chain: DWB79_05335.
6) dCDP => dCTP. ATP + dCDP <=> ADP + dCTP (R02326, EC 2.7.4.6). Catalysed by nucleoside-diphosphate kinase: DWB79_01795.
7) New starting compound: UDP => dUDP. dUDP + Thioredoxin disulfide + H2O <=> Thioredoxin + UDP (R02018, EC 1.17.4.1). Catalysed by ribonucleoside-diphosphate reductase alpha chain: DWB79_09385; ribonucleoside-diphosphate reductase beta chain: DWB79_05335.
8) dUDP => dUTP. ATP + dUDP <=> ADP + dUTP (R02331, EC 2.7.4.6). Catalysed by nucleoside-diphosphate kinase: DWB79_01795.

[Reaction sequence 2 (genes listed for only part of it)]
1) IMP => Xanthosine 5'-phosphate. IMP + NAD+ + H2O <=> Xanthosine 5'-phosphate + NADH + H+ (R01130, EC 1.1.1.205). Catalysed by IMP dehydrogenase: DWB79_04220.
2) Xanthosine 5'-phosphate => GMP. ATP + Xanthosine 5'-phosphate + Ammonia <=> AMP + Diphosphate + GMP (R01230, EC 6.3.5.2). Catalysed by GMP synthase (glutamine-hydrolysing): guaA (DWB79_08490). Alternatively: ATP + Xanthosine 5'-phosphate + L-Glutamine + H2O <=> AMP + Diphosphate + GMP + L-Glutamate (R01231, EC 6.3.5.2). Catalysed by GMP synthase (glutamine-hydrolysing): guaA.
3) GMP <=> GDP. Reaction R00332. No gene is listed for this step.
4) GDP <=> GTP. ATP + GDP <=> ADP + GTP (R00330, EC 2.7.4.6). Catalysed by nucleoside-diphosphate kinase: DWB79_01795.

[Reaction sequence 3 (genes listed for only part of it)]
1) GMP => Guanosine. Reaction R01227. No gene is listed for this step.
2) Guanosine <=> Guanine. Guanosine + Orthophosphate <=> Guanine + alpha-D-Ribose 1-phosphate (R02147, EC 2.4.2.1). Catalysed by purine-nucleoside phosphorylase: DWB79_02070; purine-nucleoside phosphorylase: deoD (DWB79_00100).
3) Guanine => Xanthine. Guanine + H2O <=> Xanthine + Ammonia (R01676, EC 3.5.4.3). Catalysed by guanine deaminase: DWB79_06385.
4) Xanthine => Urate. Xanthine + NAD+ + H2O <=> Urate + NADH + H+ (R02103, EC 1.17.1.4). Catalysed by xanthine dehydrogenase molybdenum-binding subunit: xdhA (DWB79_06395); xanthine dehydrogenase FAD-binding subunit: xdhB (DWB79_06400); xanthine dehydrogenase iron-sulfur-binding subunit: DWB79_06405.

[Reaction sequence 4 (genes listed for only part of it)]
1) IMP => N6-(1,2-Dicarboxyethyl)-AMP. Reaction R01135. No gene is listed for this step.
2) N6-(1,2-Dicarboxyethyl)-AMP => AMP. Reaction R01083. No gene is listed for this step.
3) AMP <=> ADP. ATP + AMP <=> 2 ADP (R00127, EC 2.7.4.3). Catalysed by adenylate kinase: DWB79_11040.
4) ADP <=> ATP. ATP + NDP <=> ADP + Nucleoside triphosphate (R00331, EC 2.7.4.6). Catalysed by nucleoside-diphosphate kinase: DWB79_01795.

[Further reactions]
  Inosine <=> Hypoxanthine. Inosine + Orthophosphate <=> Hypoxanthine + alpha-D-Ribose 1-phosphate (R01863, EC 2.4.2.1). Catalysed by purine-nucleoside phosphorylase: DWB79_02070; purine-nucleoside phosphorylase: deoD.
  Hypoxanthine => Xanthine. Hypoxanthine + NAD+ + H2O <=> Xanthine + NADH + H+ (R01768, EC 1.17.1.4). Catalysed by xanthine dehydrogenase molybdenum-binding subunit: xdhA; xanthine dehydrogenase FAD-binding subunit: xdhB; xanthine dehydrogenase iron-sulfur-binding subunit: DWB79_06405.
  D-Ribose 5-phosphate => 5-Phospho-alpha-D-ribose 1-diphosphate. ATP + D-Ribose 5-phosphate <=> AMP + 5-Phospho-alpha-D-ribose 1-diphosphate (R01049, EC 2.7.6.1). Catalysed by ribose-phosphate pyrophosphokinase: prs (DWB79_04495).
  1-(5'-Phosphoribosyl)-5-amino-4-imidazolecarboxamide <=> 5-Amino-4-imidazolecarboxyamide. 1-(5'-Phosphoribosyl)-5-amino-4-imidazolecarboxamide + Diphosphate <=> 5-Amino-4-imidazolecarboxyamide + 5-Phospho-alpha-D-ribose 1-diphosphate (R04378, EC 2.4.2.7). Catalysed by adenine phosphoribosyltransferase: DWB79_05885.
  Adenine => Hypoxanthine. Adenine + H2O <=> Hypoxanthine + Ammonia (R01244, EC 3.5.4.2). Catalysed by adenine deaminase: ade (DWB79_06390).
  Adenine <=> Deoxyadenosine. Deoxyadenosine + Orthophosphate <=> Adenine + 2-Deoxy-D-ribose 1-phosphate (R02557, EC 2.4.2.1). Catalysed by purine-nucleoside phosphorylase: DWB79_02070; purine-nucleoside phosphorylase: deoD.
  dAMP <=> dADP. ATP + dAMP <=> ADP + dADP (R01547, EC 2.7.4.3). Catalysed by adenylate kinase: DWB79_11040.
  Deoxyinosine <=> Hypoxanthine. Deoxyinosine + Orthophosphate <=> Hypoxanthine + 2-Deoxy-D-ribose 1-phosphate (R02748, EC 2.4.2.1). Catalysed by purine-nucleoside phosphorylase: DWB79_02070; purine-nucleoside phosphorylase: deoD.
  AMP <=> Adenine. AMP + Diphosphate <=> Adenine + 5-Phospho-alpha-D-ribose 1-diphosphate (R00190, EC 2.4.2.7). Catalysed by adenine phosphoribosyltransferase: DWB79_05885.
  Adenosine <=> Adenine. Adenosine + Orthophosphate <=> Adenine + alpha-D-Ribose 1-phosphate (R01561, EC 2.4.2.1). Catalysed by purine-nucleoside phosphorylase: DWB79_02070; purine-nucleoside phosphorylase: deoD.
  Xanthosine <=> Xanthine. Xanthosine + Orthophosphate <=> Xanthine + alpha-D-Ribose 1-phosphate (R02297, EC 2.4.2.1). Catalysed by purine-nucleoside phosphorylase: DWB79_02070; purine-nucleoside phosphorylase: deoD.
  Carbamoyl phosphate => HCO3- + Ammonia. ATP + Ammonia + HCO3- <=> ADP + Carbamoyl phosphate + H2O (R00150, EC 2.7.2.2). Catalysed by carbamate kinase: arcC (DWB79_05840).
  ATP => ADP. ATP + H2O <=> ADP + Orthophosphate (R00086, EC 3.6.1.15). Catalysed by nucleoside-triphosphatase: DWB79_00885.
  ATP => 3',5'-Cyclic AMP. ATP <=> 3',5'-Cyclic AMP + Diphosphate (R00089, EC 4.6.1.1). Catalysed by adenylate cyclase: DWB79_09430, DWB79_11565; adenylate cyclase, class 2: DWB79_07360.
  ATP => dATP. ATP + Formate <=> dATP + CO2 + H2O (R11634, EC 1.1.98.6). Catalysed by ribonucleoside-triphosphate reductase (formate): DWB79_07765.
  dGTP => dGMP. dGTP + H2O <=> dGMP + Diphosphate (R01855, EC 3.6.1.-). Catalysed by XTP/dITP diphosphohydrolase: rdgB (DWB79_11130).
  dZDP => dZTP. dZDP + ATP <=> dZTP + ADP (R12853, EC 2.7.4.6). Catalysed by nucleoside-diphosphate kinase: DWB79_01795.
  Deoxyguanosine <=> Guanine. Deoxyguanosine + Orthophosphate <=> Guanine + 2-Deoxy-D-ribose 1-phosphate (R01969, EC 2.4.2.1). Catalysed by purine-nucleoside phosphorylase: DWB79_02070; purine-nucleoside phosphorylase: deoD.
  GTP => Guanosine 3'-diphosphate 5'-triphosphate. ATP + GTP <=> AMP + Guanosine 3'-diphosphate 5'-triphosphate (R00429, EC 2.7.6.5). Catalysed by GTP diphosphokinase / guanosine-3',5'-bis(diphosphate) 3'-diphosphatase: DWB79_09685; GTP pyrophosphokinase: DWB79_11015.
  Guanosine 3',5'-bis(diphosphate) <=> GDP. Guanosine 3',5'-bis(diphosphate) + H2O <=> GDP + Diphosphate (R00336, EC 3.1.7.2). Catalysed by GTP diphosphokinase / guanosine-3',5'-bis(diphosphate) 3'-diphosphatase: DWB79_09685.
  GTP => 3',5'-Cyclic GMP. GTP <=> 3',5'-Cyclic GMP + Diphosphate (R00434, EC 4.6.1.1). Catalysed by adenylate cyclase: DWB79_09430, DWB79_11565; adenylate cyclase, class 2: DWB79_07360.
  GTP => dGTP. GTP + Formate <=> dGTP + CO2 + H2O (R11633, EC 1.1.98.6). Catalysed by ribonucleoside-triphosphate reductase (formate): DWB79_07765.
  IDP <=> ITP. ATP + IDP <=> ADP + ITP (R00722, EC 2.7.4.6). Catalysed by nucleoside-diphosphate kinase: DWB79_01795.
  ITP => IMP. ITP + H2O <=> IMP + Diphosphate (R00720, EC 3.6.1.66). Catalysed by XTP/dITP diphosphohydrolase: rdgB.
  alpha-D-Ribose 1-phosphate <=> D-Ribose 5-phosphate (R01057, EC 5.4.2.2). Catalysed by phosphoglucomutase: DWB79_01450, DWB79_09180.
  XTP => Xanthosine 5'-phosphate. XTP + H2O <=> Xanthosine 5'-phosphate + Diphosphate (R02720, EC 3.6.1.66). Catalysed by XTP/dITP diphosphohydrolase: rdgB.
  dIDP <=> dITP. ATP + dIDP <=> ADP + dITP (R03530, EC 2.7.4.6). Catalysed by nucleoside-diphosphate kinase: DWB79_01795.
  dITP => 2'-Deoxyinosine 5'-phosphate. dITP + H2O <=> 2'-Deoxyinosine 5'-phosphate + Diphosphate (R03531, EC 3.6.1.66). Catalysed by XTP/dITP diphosphohydrolase: rdgB.
  2',3'-Cyclic AMP => 3'-AMP. 2',3'-Cyclic AMP + H2O <=> 3'-AMP (R03537, EC 3.1.4.16). Catalysed by 2',3'-cyclic-nucleotide 2'-phosphodiesterase / 3'-nucleotidase: DWB79_02795; 2',3'-cyclic-nucleotide 2'-phosphodiesterase: DWB79_05965.
  3'-AMP => Adenosine. 3'-AMP + H2O <=> Adenosine + Orthophosphate (R01562, EC 3.1.3.6). Catalysed by 2',3'-cyclic-nucleotide 2'-phosphodiesterase / 3'-nucleotidase: DWB79_02795.
  2',3'-Cyclic GMP => Guanosine 3'-phosphate. 2',3'-Cyclic GMP + H2O <=> Guanosine 3'-phosphate (R05135, EC 3.1.4.16). Catalysed by 2',3'-cyclic-nucleotide 2'-phosphodiesterase / 3'-nucleotidase: DWB79_02795; 2',3'-cyclic-nucleotide 2'-phosphodiesterase: DWB79_05965.
  Guanosine 3'-phosphate => Guanosine. Guanosine 3'-phosphate + H2O <=> Guanosine + Orthophosphate (R02148, EC 3.1.3.6). Catalysed by 2',3'-cyclic-nucleotide 2'-phosphodiesterase / 3'-nucleotidase: DWB79_02795.

Name of this pathway: Purine metabolism - Treponema medium
KEGG pathway tmed00230
Class: Metabolism > Nucleotide metabolism

[Modules complete in this genome]
  Deoxyribonucleotide biosynthesis, ADP/GDP/CDP/UDP => dATP/dGTP/dCTP/dUTP (M00053)
  PRPP biosynthesis, ribose-5P => PRPP (M00005)
